A KEGG organism pathway
Organism: Selaginella moellendorffii (Eukaryotes > Plants > other Vascular plants > Ferns)
The steps and any description are KEGG's general ones. This genome's genes are matched to them by orthology.

[Reaction sequence 1]
(1) CO2 + D-Ribulose 1,5-bisphosphate => 3-Phospho-D-glycerate. D-Ribulose 1,5-bisphosphate + CO2 + H2O <=> 2 3-Phospho-D-glycerate (R00024, EC 4.1.1.39). Catalysed by ribulose-bisphosphate carboxylase large chain: rbcL (SemoP_p024); ribulose-bisphosphate carboxylase small chain: SELMODRAFT_147927, SELMODRAFT_17395, SELMODRAFT_186173, SELMODRAFT_236158.
(2) 3-Phospho-D-glycerate => 3-Phospho-D-glyceroyl phosphate. ATP + 3-Phospho-D-glycerate <=> ADP + 3-Phospho-D-glyceroyl phosphate (R01512, EC 2.7.2.3). Catalysed by phosphoglycerate kinase: SELMODRAFT_107116, SELMODRAFT_231942, SELMODRAFT_267533, SELMODRAFT_438792, SELMODRAFT_442818, SELMODRAFT_96742.
(3) 3-Phospho-D-glyceroyl phosphate => D-Glyceraldehyde 3-phosphate. D-Glyceraldehyde 3-phosphate + Orthophosphate + NAD+ <=> 3-Phospho-D-glyceroyl phosphate + NADH + H+ (R01061, EC 1.2.1.12). Catalysed by glyceraldehyde 3-phosphate dehydrogenase (phosphorylating): SELMODRAFT_169833, SELMODRAFT_175430, SELMODRAFT_234134, SELMODRAFT_439282. Alternatively: D-Glyceraldehyde 3-phosphate + Orthophosphate + NADP+ <=> 3-Phospho-D-glyceroyl phosphate + NADPH + H+ (R01063, EC 1.2.1.13). Catalysed by glyceraldehyde-3-phosphate dehydrogenase (NADP+) (phosphorylating): SELMODRAFT_179517, SELMODRAFT_181561, SELMODRAFT_270825, SELMODRAFT_271457.
(4) D-Glyceraldehyde 3-phosphate <=> Glycerone phosphate (R01015, EC 5.3.1.1). Catalysed by triosephosphate isomerase (TIM): SELMODRAFT_157971, SELMODRAFT_447410, SELMODRAFT_73442, SELMODRAFT_87313.
(5) D-Glyceraldehyde 3-phosphate + Glycerone phosphate => D-Fructose 1,6-bisphosphate. D-Fructose 1,6-bisphosphate <=> Glycerone phosphate + D-Glyceraldehyde 3-phosphate (R01068, EC 4.1.2.13). Catalysed by fructose-bisphosphate aldolase, class I: SELMODRAFT_176914, SELMODRAFT_227983, SELMODRAFT_231316, SELMODRAFT_267384, SELMODRAFT_425653.
(6) D-Fructose 1,6-bisphosphate => D-Fructose 6-phosphate. D-Fructose 1,6-bisphosphate + H2O <=> D-Fructose 6-phosphate + Orthophosphate (R00762, EC 3.1.3.11). Catalysed by fructose-1,6-bisphosphatase I: SELMODRAFT_102526, SELMODRAFT_106738, SELMODRAFT_174833, SELMODRAFT_175079, SELMODRAFT_232133, SELMODRAFT_233607, SELMODRAFT_270139, SELMODRAFT_272310, SELMODRAFT_76003.
(7) D-Fructose 6-phosphate + D-Glyceraldehyde 3-phosphate <=> D-Erythrose 4-phosphate + D-Xylulose 5-phosphate (R01067, EC 2.2.1.1). Catalysed by transketolase: SELMODRAFT_161485, SELMODRAFT_161534, SELMODRAFT_234975, SELMODRAFT_268939.
(8) D-Erythrose 4-phosphate + Glycerone phosphate => Sedoheptulose 1,7-bisphosphate. Sedoheptulose 1,7-bisphosphate <=> Glycerone phosphate + D-Erythrose 4-phosphate (R01829, EC 4.1.2.13). Catalysed by fructose-bisphosphate aldolase, class I: SELMODRAFT_176914, SELMODRAFT_227983, SELMODRAFT_231316, SELMODRAFT_267384, SELMODRAFT_425653.
(9) From the product of step 7: D-Erythrose 4-phosphate + D-Fructose 6-phosphate => Sedoheptulose 7-phosphate + D-Glyceraldehyde 3-phosphate. Sedoheptulose 7-phosphate + D-Glyceraldehyde 3-phosphate <=> D-Erythrose 4-phosphate + D-Fructose 6-phosphate (R08575, EC 2.2.1.2). Catalysed by transaldolase: SELMODRAFT_271673, SELMODRAFT_423382, SELMODRAFT_441764, SELMODRAFT_74909.
(10) From the product of step 8: Sedoheptulose 1,7-bisphosphate => Sedoheptulose 7-phosphate. Sedoheptulose 1,7-bisphosphate + H2O <=> Sedoheptulose 7-phosphate + Orthophosphate (R01845, EC 3.1.3.37). Catalysed by sedoheptulose-bisphosphatase: SELMODRAFT_105333, SELMODRAFT_99338.
(11) Sedoheptulose 7-phosphate + D-Glyceraldehyde 3-phosphate <=> D-Ribose 5-phosphate + D-Xylulose 5-phosphate (R01641, EC 2.2.1.1). Catalysed by transketolase: SELMODRAFT_161485, SELMODRAFT_161534, SELMODRAFT_234975, SELMODRAFT_268939.
(12) D-Ribose 5-phosphate <=> D-Ribulose 5-phosphate (R01056, EC 5.3.1.6). Catalysed by ribose 5-phosphate isomerase A: SELMODRAFT_117990, SELMODRAFT_74055.
(13) From the product of step 11: D-Xylulose 5-phosphate => D-Ribulose 5-phosphate. D-Ribulose 5-phosphate <=> D-Xylulose 5-phosphate (R01529, EC 5.1.3.1). Catalysed by ribulose-phosphate 3-epimerase: SELMODRAFT_154018, SELMODRAFT_166200, SELMODRAFT_228435, SELMODRAFT_231837.
(14) D-Ribulose 5-phosphate => D-Ribulose 1,5-bisphosphate. ATP + D-Ribulose 5-phosphate <=> ADP + D-Ribulose 1,5-bisphosphate (R01523, EC 2.7.1.19). Catalysed by phosphoribulokinase: SELMODRAFT_182694, SELMODRAFT_184990.

[Reaction sequence 2]
(1) Phosphoenolpyruvate => Oxaloacetate. Orthophosphate + Oxaloacetate <=> H2O + Phosphoenolpyruvate + CO2 (R00345, EC 4.1.1.31). Catalysed by phosphoenolpyruvate carboxylase: SELMODRAFT_111216, SELMODRAFT_115610, SELMODRAFT_117085, SELMODRAFT_122213, SELMODRAFT_148941, SELMODRAFT_269944, SELMODRAFT_443218, SELMODRAFT_447920.
(2) Oxaloacetate <=> L-Aspartate. L-Aspartate + 2-Oxoglutarate <=> Oxaloacetate + L-Glutamate (R00355, EC 2.6.1.1). Catalysed by aspartate aminotransferase, cytoplasmic: SELMODRAFT_184818, SELMODRAFT_235954; aspartate aminotransferase, mitochondrial: SELMODRAFT_403682, SELMODRAFT_83150.
(3) L-Aspartate <=> Oxaloacetate. Reaction R00355 (SELMODRAFT_184818, SELMODRAFT_235954, SELMODRAFT_403682, SELMODRAFT_83150), as in step 2 of reaction sequence 2.
(4) Oxaloacetate => (S)-Malate. (S)-Malate + NAD+ <=> Oxaloacetate + NADH + H+ (R00342, EC 1.1.1.37). Catalysed by malate dehydrogenase: SELMODRAFT_269798, SELMODRAFT_271992, SELMODRAFT_421109; malate dehydrogenase: SELMODRAFT_131967, SELMODRAFT_133026, SELMODRAFT_133168, SELMODRAFT_232627, MDH1-1 (SELMODRAFT_450868), SELMODRAFT_89860, SELMODRAFT_90290.
(5) (S)-Malate => Pyruvate. (S)-Malate + NAD+ <=> Pyruvate + CO2 + NADH + H+ (R00214, EC 1.1.1.39). Catalysed by malate dehydrogenase (decarboxylating): SELMODRAFT_110809, SELMODRAFT_176472.
(6) Pyruvate <=> L-Alanine. L-Alanine + 2-Oxoglutarate <=> Pyruvate + L-Glutamate (R00258, EC 2.6.1.2). Catalysed by alanine transaminase: SELMODRAFT_91640, SELMODRAFT_94316; glutamate--glyoxylate aminotransferase: SELMODRAFT_145611, SELMODRAFT_267931.
(7) L-Alanine <=> Pyruvate. Reaction R00258 (SELMODRAFT_91640, SELMODRAFT_94316, SELMODRAFT_145611, SELMODRAFT_267931), as in step 6 of reaction sequence 2.
(8) Pyruvate => Phosphoenolpyruvate. ATP + Pyruvate + Orthophosphate <=> AMP + Phosphoenolpyruvate + Diphosphate (R00206, EC 2.7.9.1). Catalysed by pyruvate, orthophosphate dikinase: SELMODRAFT_147735, SELMODRAFT_230748.

[Reaction sequence 3]
(1) Phosphoenolpyruvate => Oxaloacetate. Reaction R00345 (SELMODRAFT_111216, SELMODRAFT_115610, SELMODRAFT_117085, SELMODRAFT_122213, SELMODRAFT_148941, SELMODRAFT_269944, SELMODRAFT_443218, SELMODRAFT_447920), as in step 1 of reaction sequence 2.
(2) Oxaloacetate => (S)-Malate. (S)-Malate + NADP+ <=> Oxaloacetate + NADPH + H+ (R00343, EC 1.1.1.82). Catalysed by malate dehydrogenase (NADP+): SELMODRAFT_175392, SELMODRAFT_270710.
(3) (S)-Malate <=> Pyruvate + CO2. (S)-Malate + NADP+ <=> Pyruvate + CO2 + NADPH + H+ (R00216, EC 1.1.1.40). Catalysed by malate dehydrogenase (oxaloacetate-decarboxylating)(NADP+): SELMODRAFT_130484, SELMODRAFT_142026, SELMODRAFT_183698, SELMODRAFT_185015.
(4) Pyruvate => Phosphoenolpyruvate. Reaction R00206 (SELMODRAFT_147735, SELMODRAFT_230748), as in step 8 of reaction sequence 2.

[Further reactions]
- Oxaloacetate => Phosphoenolpyruvate. ATP + Oxaloacetate <=> ADP + Phosphoenolpyruvate + CO2 (R00341, EC 4.1.1.49). Catalysed by phosphoenolpyruvate carboxykinase (ATP): SELMODRAFT_142633, SELMODRAFT_272074.

[Compounds on the reference map, across all species]
H2O; CO2; Pyruvate; Oxaloacetate; L-Alanine; L-Aspartate; Phosphoenolpyruvate; D-Fructose 6-phosphate; Glycerone phosphate; D-Ribose 5-phosphate; D-Glyceraldehyde 3-phosphate; (S)-Malate; 3-Phospho-D-glycerate; D-Ribulose 5-phosphate; D-Xylulose 5-phosphate; 3-Phospho-D-glyceroyl phosphate; D-Erythrose 4-phosphate; D-Fructose 1,6-bisphosphate; Sedoheptulose 1,7-bisphosphate; D-Ribulose 1,5-bisphosphate; Sedoheptulose 7-phosphate

The pathway described above: Carbon fixation in photosynthetic organisms - Selaginella moellendorffii
KEGG pathway smo00710
Class: Metabolism > Energy metabolism

[Modules complete in this genome]
- C4-dicarboxylic acid cycle, phosphoenolpyruvate carboxykinase type (M00170)
- C4-dicarboxylic acid cycle, NAD - malic enzyme type (M00171)
- C4-dicarboxylic acid cycle, NADP - malic enzyme type (M00172)
- CAM (Crassulacean acid metabolism), dark (M00168)
- Reductive pentose phosphate cycle (Calvin cycle) (M00165)
- CAM (Crassulacean acid metabolism), light (M00169)

[Related pathways]
- Glycolysis / Gluconeogenesis; Phenylalanine, tyrosine and tryptophan biosynthesis; Glyoxylate and dicarboxylate metabolism
